Selenocysteinyl-tRNA(Sec) biosynthesis in Nocardia brasiliensis ATCC 700358

Class: Aminoacyl-tRNA biosynthesis. Proteins placed by automatic annotation (unreviewed entries).

Sub-pathway: L-seryl-tRNA(Sec) from L-serine and tRNA(Sec)
Step 1 of 1: serine--tRNA ligase (EC 6.1.1.11). Genes: serS (O3I_000505, K0EM10)
  tRNA(Sec) + L-serine + ATP = L-seryl-tRNA(Sec) + AMP + diphosphate + H(+) [RHEA:42580]
  tRNA(Ser) + L-serine + ATP = L-seryl-tRNA(Ser) + AMP + diphosphate + H(+) [RHEA:12292]
